Organism: Thermoactinomyces vulgaris 2H, genome GCF_005886755.1 (Bacilli); 2 of 33 orthologous groups of one pathway present.

- Rpl7Ae, Ribosomal protein L7Ae (RNA K-turn-binding protein) (COG1358): FA954_RS00435 (WP_037997031.1, 84 aa), FA954_RS06795 (WP_037996425.1, 99 aa)
- RPL14A, Ribosomal protein L14E/L6E/L27E (COG2163): FA954_RS00280 (WP_037997809.1, 101 aa)
Not found in this genome: RPP1A (COG2058), RPL13 (COG4352), RPL15A (COG1632), RPL18A (COG1727), RPL19A (COG2147), RPL20A (COG2157), RPL21A (COG2139), RPL24A (COG2075), RPL30E (COG1911), RPL31A (COG2097), Rpl32e (COG1717), RPL34A (COG2174), Rpl35A (COG2451), RPL43A (COG1997), RPL37A (COG2126), RPL39 (COG2167), RPL40A (COG1552), RPL42A (COG1631), RPS3A (COG1890), RPS4A (COG1471), RPS6A (COG2125), RPS8A (COG2007), RPS17A (COG1383), RPS19A (COG2238), RPS24A (COG2004), RPS25 (COG4901), RPS26B (COG4830), RPS27ae (COG1998), RPS27A (COG2051), RPS28A (COG2053), RPS30 (COG4919)

Pathway or system: Archaeal ribosomal proteins.
